Organism: Sporolactobacillus terrae DRG1, genome GCF_004014985.1 (Bacilli); 16 of 20 orthologous groups of one pathway present.

- PurF, Glutamine phosphoribosylpyrophosphate amidotransferase (COG0034; EC 2.4.2.14): C0679_RS12780 (WP_010024442.1, 474 aa)
- PurD, Phosphoribosylamine-glycine ligase (COG0151; EC 6.3.4.13): C0679_RS12760 (WP_028976613.1, 423 aa)
- PurN, Folate-dependent phosphoribosylglycinamide formyltransferase (COG0299; EC 2.1.2.2): C0679_RS12770 (WP_028976611.1, 189 aa)
- PurL1, Phosphoribosylformylglycinamidine (FGAM) synthase, synthetase domain (COG0046; EC 6.3.5.3): C0679_RS12785 (WP_028976609.1, 740 aa)
- PurL2, Phosphoribosylformylglycinamidine (FGAM) synthase, glutamine amidotransferase domain (COG0047; EC 6.3.5.3): C0679_RS12790 (WP_028976608.1, 230 aa)
- PurS, Phosphoribosylformylglycinamidine (FGAM) synthase, PurS subunit (COG1828; EC 6.3.5.3): C0679_RS12795 (WP_010024447.1, 83 aa)
- PurM, Phosphoribosylaminoimidazole (AIR) synthetase (COG0150; EC 6.3.3.1): C0679_RS12775 (WP_028976610.1, 347 aa)
- PurK, Phosphoribosylaminoimidazole carboxylase (NCAIR synthetase) (COG0026; EC 6.3.4.18): C0679_RS12810 (WP_128167054.1, 383 aa)
- PurE, Phosphoribosylcarboxyaminoimidazole (NCAIR) mutase (COG0041; EC 5.4.99.18): C0679_RS12815 (WP_010024451.1, 162 aa)
- PurC, Phosphoribosylaminoimidazole-succinocarboxamide (SAICAR) synthase (COG0152; EC 6.3.2.6): C0679_RS12800 (WP_128167052.1, 236 aa)
- PurB, Adenylosuccinate lyase (COG0015; EC 4.3.2.2): C0679_RS12805 (WP_010024449.1, 432 aa)
- PurH, Phosphoribosylaminoimidazolecarboxamide formyltransferase (AICAR transformylase) (COG0138; EC 2.1.2.3): C0679_RS12765 (WP_028976612.1, 514 aa)
- PurA, Adenylosuccinate synthase (COG0104; EC 6.3.4.4): C0679_RS15225 (WP_010027373.1, 428 aa)
- GuaB, IMP dehydrogenase/GMP reductase (COG0516; EC 1.1.1.205): C0679_RS00040 (WP_028978144.1, 488 aa)
- GuaA1, GMP synthase, glutamine amidotransferase domain (COG0518; EC 6.3.5.2): C0679_RS13105 (WP_128167106.1, 225 aa), C0679_RS13255 (WP_128167139.1, 513 aa)
- GuaA2, GMP synthase, PP-ATPase domain/subunit (COG0519; EC 6.3.5.2): C0679_RS13255 (WP_128167139.1, 513 aa)
Not found in this genome: PurT (COG0027), PurU (COG0788), PurP (COG1759), PurO (COG3363)

Pathway or system: Purine biosynthesis.
